One subsystem of EMBL GEMs Dethiobacter alkaliphilus AHT 1, a genome-scale metabolic model of Dethiobacter alkaliphilus AHT 1: 4 reactions and 3 genes.
The model file names no subsystems; reactions are grouped by the subsystem or pathway that their identifiers have in BiGG, VMH, KEGG or MetaCyc, so a group may be only a fragment of its pathway.

reaction | equation | compartment | EC | gene rule | PMID
4-hydroxybutanoyl-CoA dehydratase | 4-Hydroxybutanoyl-CoA -> H2O + Vinylacetyl-CoA | cytosol | - | - | -
Butyrate kinase | ATP + Butyrate (n-C4:0) -> ADP + Butanoyl phosphate | cytosol | 2.7.2.7 | WP_008517211.1 | -
Phosphate butyryltransferase | Butanoyl-CoA + Phosphate <-> Coenzyme A + Butanoyl phosphate | cytosol | 2.3.1.19 | WP_083798741.1 | -
HCO3 equilibration reaction | CO2 + H2O <-> H+ + Bicarbonate | cytosol | 4.2.1.1 | WP_008517959.1 (can also be spontaneous) | -

Genes: WP_008517211.1, WP_008517959.1, WP_083798741.1

Subsystem: Butanoate metabolism